Glycine cleavage in Tenuifilum thalassicum 38H-str

Genome GCF_013265555.1 (Bacteroidota); 5 of 5 orthologous groups present.

- GcvP1, Glycine cleavage system protein P (pyridoxal-binding), N-terminal domain (COG0403; EC 1.4.4.2): FHG85_RS10410 (WP_173075602.1, 955 aa)
  N(6)-[(R)-lipoyl]-L-lysyl-[glycine-cleavage complex H protein] + glycine + H(+) = N(6)-[(R)-S(8)-aminomethyldihydrolipoyl]-L-lysyl-[glycine-cleavage complex H protein] + CO2
- GcvP2, Glycine cleavage system protein P (pyridoxal-binding), C-terminal domain (COG1003; EC 1.4.4.2): FHG85_RS10410 (WP_173075602.1, 955 aa)
  N(6)-[(R)-lipoyl]-L-lysyl-[glycine-cleavage complex H protein] + glycine + H(+) = N(6)-[(R)-S(8)-aminomethyldihydrolipoyl]-L-lysyl-[glycine-cleavage complex H protein] + CO2
- GcvT, Glycine cleavage system protein T (aminomethyltransferase) (COG0404; EC 2.1.2.10): FHG85_RS09580 (WP_173075278.1, 369 aa)
  N(6)-[(R)-S(8)-aminomethyldihydrolipoyl]-L-lysyl-[protein] + (6S)-5,6,7,8-tetrahydrofolate = N(6)-[(R)-dihydrolipoyl]-L-lysyl-[protein] + (6R)-5,10-methylene-5,6,7,8-tetrahydrofolate + NH4(+)
- GcvH, Glycine cleavage system protein H (lipoate-binding) (COG0509): FHG85_RS01915 (WP_173072589.1, 127 aa)
- Lpd, Dihydrolipoyl dehydrogenase (COG1249; EC 1.8.1.4): FHG85_RS00315 (WP_173072292.1, 462 aa)
  N(6)-[(R)-dihydrolipoyl]-L-lysyl-[protein] + NAD(+) = N(6)-[(R)-lipoyl]-L-lysyl-[protein] + NADH + H(+)
